# DNA damage response > nucleotide excision repair (NER) > multi-functional TFIIh complex > CAK kinase module

Organism: Punica granatum
Source: MapMan bin assignment (PLAZA 5.0)

DNA damage response > nucleotide excision repair (NER) > multi-functional TFIIh complex > CAK kinase module > scaffolding subunit TFB3 (1):
- PGR102G1062

DNA damage response > nucleotide excision repair (NER) > multi-functional TFIIh complex > CAK kinase module > cyclin subunit (1):
PGR102G1806

DNA damage response > nucleotide excision repair (NER) > multi-functional TFIIh complex > CAK kinase module > cyclin-dependent kinase subunit (1):
PGR044G2468

Identifier: 14.6.3.1
Parent bin: DNA damage response > nucleotide excision repair (NER) > multi-functional TFIIh complex
Child terms with annotated genes: DNA damage response > nucleotide excision repair (NER) > multi-functional TFIIh complex > CAK kinase module > scaffolding subunit TFB3 (1); DNA damage response > nucleotide excision repair (NER) > multi-functional TFIIh complex > CAK kinase module > cyclin subunit (1); DNA damage response > nucleotide excision repair (NER) > multi-functional TFIIh complex > CAK kinase module > cyclin-dependent kinase subunit (1)
